Biosynthesis of unsaturated fatty acids - Poecilia mexicana (shortfin molly)
KEGG pathway pmei01040
Organism: Poecilia mexicana (shortfin molly) (Eukaryotes > Animals > Fishes > other Teleostei)
Projected from a reference pathway through KEGG orthologs, so not all of it need apply to this organism.
Class: Metabolism > Lipid metabolism

## beta-Oxidation, peroxisome, VLCFA (module M00861, complete in this genome)
1) (6Z,9Z,12Z,15Z,18Z,21Z)-Tetracosahexaenoyl-CoA => (2E,6Z,9Z,12Z,15Z,18Z,21Z)-Tetracosaheptaenoyl-CoA. (6Z,9Z,12Z,15Z,18Z,21Z)-Tetracosahexaenoyl-CoA + Oxygen <=> (2E,6Z,9Z,12Z,15Z,18Z,21Z)-Tetracosaheptaenoyl-CoA + Hydrogen peroxide (R07934, EC 1.3.3.6). Catalysed by acyl-CoA oxidase: acox3 (106917261), acox1 (106918964).
2) (2E,6Z,9Z,12Z,15Z,18Z,21Z)-Tetracosaheptaenoyl-CoA => (3R,6Z,9Z,12Z,15Z,18Z,21Z)-3-Hydroxytetracosahexaenoyl-CoA. (3R,6Z,9Z,12Z,15Z,18Z,21Z)-3-Hydroxytetracosahexaenoyl-CoA <=> (2E,6Z,9Z,12Z,15Z,18Z,21Z)-Tetracosaheptaenoyl-CoA + H2O (R07935, EC 4.2.1.119). Catalysed by (3R)-3-hydroxyacyl-CoA dehydrogenase / 3a,7a,12a-trihydroxy-5b-cholest-24-enoyl-CoA hydratase / enoyl-CoA hydratase 2: hsd17b4 (106923064).
3) (3R,6Z,9Z,12Z,15Z,18Z,21Z)-3-Hydroxytetracosahexaenoyl-CoA => (6Z,9Z,12Z,15Z,18Z,21Z)-3-Oxotetracosahexaenoyl-CoA. (3R,6Z,9Z,12Z,15Z,18Z,21Z)-3-Hydroxytetracosahexaenoyl-CoA + NAD+ <=> (6Z,9Z,12Z,15Z,18Z,21Z)-3-Oxotetracosahexaenoyl-CoA + NADH + H+ (R07936, EC 1.1.1.-). Catalysed by (3R)-3-hydroxyacyl-CoA dehydrogenase / 3a,7a,12a-trihydroxy-5b-cholest-24-enoyl-CoA hydratase / enoyl-CoA hydratase 2: hsd17b4.
4) (6Z,9Z,12Z,15Z,18Z,21Z)-3-Oxotetracosahexaenoyl-CoA => (4Z,7Z,10Z,13Z,16Z,19Z)-Docosahexaenoyl-CoA. (4Z,7Z,10Z,13Z,16Z,19Z)-Docosahexaenoyl-CoA + Acetyl-CoA <=> CoA + (6Z,9Z,12Z,15Z,18Z,21Z)-3-Oxotetracosahexaenoyl-CoA (R07937, EC 2.3.1.16, 2.3.1.176). Catalysed by acetyl-CoA acyltransferase 1: acaa1 (106922982); sterol carrier protein 2: scp2a (106930838).
5) New starting compound: (6Z,9Z,12Z,15Z,18Z)-Tetracosapentaenoyl-CoA => (2E,6Z,9Z,12Z,15Z,18Z)-Tetracosahexaenoyl-CoA. (6Z,9Z,12Z,15Z,18Z)-Tetracosapentaenoyl-CoA + Oxygen <=> (2E,6Z,9Z,12Z,15Z,18Z)-Tetracosahexaenoyl-CoA + Hydrogen peroxide (R07950, EC 1.3.3.6). Catalysed by acyl-CoA oxidase: acox3, acox1.
6) (2E,6Z,9Z,12Z,15Z,18Z)-Tetracosahexaenoyl-CoA => (3R,6Z,9Z,12Z,15Z,18Z)-3-Hydroxytetracosapentaenoyl-CoA. (3R,6Z,9Z,12Z,15Z,18Z)-3-Hydroxytetracosapentaenoyl-CoA <=> (2E,6Z,9Z,12Z,15Z,18Z)-Tetracosahexaenoyl-CoA + H2O (R07951, EC 4.2.1.119). Catalysed by (3R)-3-hydroxyacyl-CoA dehydrogenase / 3a,7a,12a-trihydroxy-5b-cholest-24-enoyl-CoA hydratase / enoyl-CoA hydratase 2: hsd17b4.
7) (3R,6Z,9Z,12Z,15Z,18Z)-3-Hydroxytetracosapentaenoyl-CoA => (6Z,9Z,12Z,15Z,18Z)-3-Oxotetracosapentaenoyl-CoA. (3R,6Z,9Z,12Z,15Z,18Z)-3-Hydroxytetracosapentaenoyl-CoA + NAD+ <=> (6Z,9Z,12Z,15Z,18Z)-3-Oxotetracosapentaenoyl-CoA + NADH + H+ (R07952, EC 1.1.1.-). Catalysed by (3R)-3-hydroxyacyl-CoA dehydrogenase / 3a,7a,12a-trihydroxy-5b-cholest-24-enoyl-CoA hydratase / enoyl-CoA hydratase 2: hsd17b4.
8) (6Z,9Z,12Z,15Z,18Z)-3-Oxotetracosapentaenoyl-CoA => (4Z,7Z,10Z,13Z,16Z)-Docosapentaenoyl-CoA. (4Z,7Z,10Z,13Z,16Z)-Docosapentaenoyl-CoA + Acetyl-CoA <=> CoA + (6Z,9Z,12Z,15Z,18Z)-3-Oxotetracosapentaenoyl-CoA (R07953, EC 2.3.1.16, 2.3.1.176). Catalysed by acetyl-CoA acyltransferase 1: acaa1; sterol carrier protein 2: scp2a.

## Further reactions
* (4Z,7Z,10Z,13Z,16Z,19Z)-Docosahexaenoyl-CoA => (4Z,7Z,10Z,13Z,16Z,19Z)-Docosahexaenoic acid. (4Z,7Z,10Z,13Z,16Z,19Z)-Docosahexaenoyl-CoA + H2O <=> CoA + (4Z,7Z,10Z,13Z,16Z,19Z)-Docosahexaenoic acid (R08180, EC 3.1.2.2). Catalysed by acyl-coenzyme A thioesterase 1/2/4: 106911550, 106922697, 106934326, 106934327.
* Palmitoyl-CoA => Hexadecanoic acid. Palmitoyl-CoA + H2O <=> CoA + Hexadecanoic acid (R01274, EC 3.1.2.2). Catalysed by acyl-coenzyme A thioesterase 1/2/4: 106911550, 106922697, 106934326, 106934327; acyl-coenzyme A thioesterase 7: acot7 (106915561).
* Palmitoyl-CoA => 3-Oxostearoyl-CoA + CO2 + CoA. Malonyl-CoA + Palmitoyl-CoA <=> 3-Oxostearoyl-CoA + CoA + CO2 (R07758, EC 2.3.1.199). Catalysed by elongation of very long chain fatty acids protein 6: elovl3 (106903852), elovl6 (106911525), 106922413.
* 3-Oxostearoyl-CoA + NADPH + H+ => NADP+ + 3-Hydroxyoctadecanoyl-CoA. 3-Oxostearoyl-CoA + NADPH + H+ <=> 3-Hydroxyoctadecanoyl-CoA + NADP+ (R07759, EC 1.1.1.330). Catalysed by 17beta-estradiol 17-dehydrogenase / very-long-chain 3-oxoacyl-CoA reductase: hsd17b12a (106904443), 106904793, hsd17b12b (106905847).
* 3-Hydroxyoctadecanoyl-CoA => (2E)-Octadecenoyl-CoA. 3-Hydroxyoctadecanoyl-CoA <=> (2E)-Octadecenoyl-CoA + H2O (R07760, EC 4.2.1.134). Catalysed by very-long-chain (3R)-3-hydroxyacyl-CoA dehydratase: hacd4 (106904082), hacd1 (106915375), 106924060, hacd2 (106925849), hacd3 (106927160).
* NADPH + H+ + (2E)-Octadecenoyl-CoA => Stearoyl-CoA. (2E)-Octadecenoyl-CoA + NADPH + H+ <=> Stearoyl-CoA + NADP+ (R07761, EC 1.3.1.93). Catalysed by very-long-chain enoyl-CoA reductase: tecrl2a (106914552), tecrb (106922055), tecra (106932487).
* Stearoyl-CoA => Oleoyl-CoA. Stearoyl-CoA + 2 Ferrocytochrome b5 + Oxygen + 2 H+ <=> Oleoyl-CoA + 2 Ferricytochrome b5 + 2 H2O (R02222, EC 1.14.19.1). Catalysed by stearoyl-CoA desaturase (Delta-9 desaturase): scdb (106904403), scd (106910279).
* Oleoyl-CoA => (9Z)-Octadecenoic acid. Oleoyl-CoA + H2O <=> CoA + (9Z)-Octadecenoic acid (R08176, EC 3.1.2.2). Catalysed by acyl-coenzyme A thioesterase 1/2/4: 106911550, 106922697, 106934326, 106934327; acyl-coenzyme A thioesterase 7: acot7.
* Linoleoyl-CoA => gamma-Linolenoyl-CoA. Linoleoyl-CoA + 2 Ferrocytochrome b5 + Oxygen + 2 H+ <=> gamma-Linolenoyl-CoA + 2 Ferricytochrome b5 + 2 H2O (R03814, EC 1.14.19.3). Catalysed by acyl-CoA 6-desaturase (Delta-6 desaturase): 106921859, 106921860, fads2 (106921863).
* gamma-Linolenoyl-CoA => (6Z,9Z,12Z)-Octadecatrienoic acid. gamma-Linolenoyl-CoA + H2O <=> CoA + (6Z,9Z,12Z)-Octadecatrienoic acid (R08181, EC 3.1.2.2). Catalysed by acyl-coenzyme A thioesterase 1/2/4: 106911550, 106922697, 106934326, 106934327; acyl-coenzyme A thioesterase 7: acot7.
* Linoleoyl-CoA => Linoleate. Linoleoyl-CoA + H2O <=> CoA + Linoleate (R08177, EC 3.1.2.2). Catalysed by acyl-coenzyme A thioesterase 1/2/4: 106911550, 106922697, 106934326, 106934327; acyl-coenzyme A thioesterase 7: acot7.
* (9Z,12Z,15Z)-Octadecatrienoyl-CoA => (6Z,9Z,12Z,15Z)-Octadecatetraenoyl-CoA. (9Z,12Z,15Z)-Octadecatrienoyl-CoA + 2 Ferrocytochrome b5 + Oxygen + 2 H+ <=> (6Z,9Z,12Z,15Z)-Octadecatetraenoyl-CoA + 2 Ferricytochrome b5 + 2 H2O (R07933, EC 1.14.19.3). Catalysed by acyl-CoA 6-desaturase (Delta-6 desaturase): 106921859, 106921860, fads2.
* (9Z,12Z,15Z)-Octadecatrienoyl-CoA => (9Z,12Z,15Z)-Octadecatrienoic acid. (9Z,12Z,15Z)-Octadecatrienoyl-CoA + H2O <=> CoA + (9Z,12Z,15Z)-Octadecatrienoic acid (R08178, EC 3.1.2.2). Catalysed by acyl-coenzyme A thioesterase 1/2/4: 106911550, 106922697, 106934326, 106934327; acyl-coenzyme A thioesterase 7: acot7.
* Oleoyl-CoA => (6Z,9Z)-Octadecadienoyl-CoA. Oleoyl-CoA + 2 Ferrocytochrome b5 + Oxygen + 2 H+ <=> (6Z,9Z)-Octadecadienoyl-CoA + 2 Ferricytochrome b5 + 2 H2O (R12167, EC 1.14.19.3). Catalysed by acyl-CoA 6-desaturase (Delta-6 desaturase): 106921859, 106921860, fads2.
* Stearoyl-CoA => Octadecanoic acid. Stearoyl-CoA + H2O <=> CoA + Octadecanoic acid (R08174, EC 3.1.2.2). Catalysed by acyl-coenzyme A thioesterase 1/2/4: 106911550, 106922697, 106934326, 106934327; acyl-coenzyme A thioesterase 7: acot7.
* Eicosanoyl-CoA => Icosanoic acid. Eicosanoyl-CoA + H2O <=> CoA + Icosanoic acid (R08175, EC 3.1.2.2). Catalysed by acyl-coenzyme A thioesterase 1/2/4: 106911550, 106922697, 106934326, 106934327.
* (9Z,12Z,15Z,18Z,21Z)-Tetracosapentaenoyl-CoA => (6Z,9Z,12Z,15Z,18Z,21Z)-Tetracosahexaenoyl-CoA. (9Z,12Z,15Z,18Z,21Z)-Tetracosapentaenoyl-CoA + 2 Ferrocytochrome b5 + Oxygen + 2 H+ <=> (6Z,9Z,12Z,15Z,18Z,21Z)-Tetracosahexaenoyl-CoA + 2 Ferricytochrome b5 + 2 H2O (R11110, EC 1.14.19.3). Catalysed by acyl-CoA 6-desaturase (Delta-6 desaturase): 106921859, 106921860, fads2.
* (9Z,12Z,15Z,18Z)-Tetracosatetraenoyl-CoA => (6Z,9Z,12Z,15Z,18Z)-Tetracosapentaenoyl-CoA. (9Z,12Z,15Z,18Z)-Tetracosatetraenoyl-CoA + 2 Ferrocytochrome b5 + Oxygen + 2 H+ <=> (6Z,9Z,12Z,15Z,18Z)-Tetracosapentaenoyl-CoA + 2 Ferricytochrome b5 + 2 H2O (R11111, EC 1.14.19.3). Catalysed by acyl-CoA 6-desaturase (Delta-6 desaturase): 106921859, 106921860, fads2.
* Icosenoyl-CoA => (8Z,11Z)-Icosadienoyl-CoA. Icosenoyl-CoA + 2 Ferrocytochrome b5 + Oxygen + 2 H+ <=> (8Z,11Z)-Icosadienoyl-CoA + 2 Ferricytochrome b5 + 2 H2O (R12168, EC 1.14.19.3). Catalysed by acyl-CoA 6-desaturase (Delta-6 desaturase): 106921859, 106921860, fads2.
* (11Z,14Z,17Z)-Icosatrienoyl-CoA => (8Z,11Z,14Z,17Z)-Icosatetraenoyl-CoA. (11Z,14Z,17Z)-Icosatrienoyl-CoA + 2 Ferrocytochrome b5 + Oxygen + 2 H+ <=> (8Z,11Z,14Z,17Z)-Icosatetraenoyl-CoA + 2 Ferricytochrome b5 + 2 H2O (R12170, EC 1.14.19.3). Catalysed by acyl-CoA 6-desaturase (Delta-6 desaturase): 106921859, 106921860, fads2.
* (5Z,8Z,11Z,14Z,17Z)-Icosapentaenoyl-CoA => (5Z,8Z,11Z,14Z,17Z)-Icosapentaenoic acid. (5Z,8Z,11Z,14Z,17Z)-Icosapentaenoyl-CoA + H2O <=> CoA + (5Z,8Z,11Z,14Z,17Z)-Icosapentaenoic acid (R08179, EC 3.1.2.2). Catalysed by acyl-coenzyme A thioesterase 1/2/4: 106911550, 106922697, 106934326, 106934327.
* (11Z,14Z)-Icosadienoyl-CoA => 8,11,14-Eicosatrienoyl-CoA. (11Z,14Z)-Icosadienoyl-CoA + 2 Ferrocytochrome b5 + Oxygen + 2 H+ <=> 8,11,14-Eicosatrienoyl-CoA + 2 Ferricytochrome b5 + 2 H2O (R12171, EC 1.14.19.3). Catalysed by acyl-CoA 6-desaturase (Delta-6 desaturase): 106921859, 106921860, fads2.
* 8,11,14-Eicosatrienoyl-CoA => Dihomo-gamma-linolenate. 8,11,14-Eicosatrienoyl-CoA + H2O <=> CoA + Dihomo-gamma-linolenate (R08182, EC 3.1.2.2). Catalysed by acyl-coenzyme A thioesterase 1/2/4: 106911550, 106922697, 106934326, 106934327.
* Arachidonyl-CoA => Arachidonate. Arachidonyl-CoA + H2O <=> CoA + Arachidonate (R08183, EC 3.1.2.2). Catalysed by acyl-coenzyme A thioesterase 1/2/4: 106911550, 106922697, 106934326, 106934327.
* Palmitoyl-CoA => Sapienoyl-CoA. Palmitoyl-CoA + 2 Ferrocytochrome b5 + Oxygen + 2 H+ <=> Sapienoyl-CoA + 2 Ferricytochrome b5 + 2 H2O (R12172, EC 1.14.19.3). Catalysed by acyl-CoA 6-desaturase (Delta-6 desaturase): 106921859, 106921860, fads2.
* Palmitoyl-CoA => Palmitoleoyl-CoA. Palmitoyl-CoA + 2 Ferrocytochrome b5 + Oxygen + 2 H+ <=> Palmitoleoyl-CoA + 2 Ferricytochrome b5 + 2 H2O (R12173, EC 1.14.19.1). Catalysed by stearoyl-CoA desaturase (Delta-9 desaturase): scdb, scd.

## Other genes on the map
* 106906822: acyl-coenzyme A thioesterase 1-like [K00659; EC 2.3.1.65, 3.1.2.27, 3.1.2.2]
* elovl5 (106914800): elongation of very long chain fatty acids protein 5 [K10244; EC 2.3.1.199]
* elovl1a (106903814): elongation of very long chain fatty acids protein 1-like [K10247; EC 2.3.1.199]
* elovl1b (106925917): elongation of very long chain fatty acids protein 1-like isoform X1 [K10247; EC 2.3.1.199]
* elovl4b (106917060): elongation of very long chain fatty acids protein 4-like [K10249; EC 2.3.1.199]
* elovl8b (106922388): elongation of very long chain fatty acids protein 4-like [K10249; EC 2.3.1.199]
* elovl4a (106923403): elongation of very long chain fatty acids protein 4-like [K10249; EC 2.3.1.199]
* elovl8a (106923911): elongation of very long chain fatty acids protein 4-like isoform X1 [K10249; EC 2.3.1.199]
* elovl7a (106916962): elongation of very long chain fatty acids protein 7 [K10250; EC 2.3.1.199]

## Modules complete in this genome
* Fatty acid elongation in endoplasmic reticulum (M00415)
* beta-Oxidation, peroxisome, VLCFA (M00861)
